Organism: Paenibacillus vortex V453. Proteins placed by automatic annotation (unreviewed entries).

Sub-pathway: UDP from UMP (UMPK route)
Step 1 of 1: UMP kinase (EC 2.7.4.22). Genes: pyrH (PVOR_22574, A0A2R9SRV2)
  UMP + ATP = UDP + ADP [RHEA:24400]

Sub-pathway: CTP from UDP
Step 2 of 2: CTP synthase (glutamine hydrolyzing) (EC 6.3.4.2). Genes: pyrG (PVOR_02751, A0A2R9T1S6)
  UTP + L-glutamine + ATP + H2O = CTP + L-glutamate + ADP + phosphate + 2 H(+) [RHEA:26426]
  UTP + NH4(+) + ATP = CTP + ADP + phosphate + 2 H(+) [RHEA:16597]
  L-glutamine + H2O = L-glutamate + NH4(+) [RHEA:15889]

Pathway: CTP biosynthesis via de novo pathway (pyrimidine metabolism) in Paenibacillus vortex V453.
